# Cell division > cell cycle organisation > cell cycle control > CYCLIN-dependent protein kinase inhibitor activities > inhibitor (KRP/ICK)

Organism: Manihot esculenta
Source: MapMan bin assignment (MapMan store resource 540)

Genes assigned to this bin (6):
LOC110601974 LOC110611908 LOC110618827 LOC110627369 LOC110629422 manes.12g044500

Identifier: 13.2.1.3.1
Parent bin: Cell division > cell cycle organisation > cell cycle control > CYCLIN-dependent protein kinase inhibitor activities
